Organism: Solanum tuberosum
Source: MapMan bin assignment (Mercator4 v7, UniTato)

Genes assigned to this bin (42):
Soltu.DM.05G020900, LOC107062261, PGSC0003DMG400040573, Sotub05g023520, Soltu.DM.09G026510, Sotub01g029560, Soltu.DM.05G022060, LOC102590340, Soltu.DM.05G022080, PGSC0003DMG400014610, Soltu.DM.03G014560, Soltu.DM.08G000970, Soltu.DM.11G001300, Soltu.DM.08G024150, Soltu.DM.03G014550, Soltu.DM.11G001290, Sotub03g005750, Soltu.DM.08G024170, LOC102589360, Soltu.DM.11G001310, Soltu.DM.02G016650, Soltu.DM.05G022070, Sotub01g029570, LOC102590684, LOC102586378,
Soltu.DM.03G014570, Soltu.DM.03G014580, Soltu.DM.05G020550, Soltu.DM.09G021200, Sotub03g005730, Soltu.DM.03G031550, Soltu.DM.02G016660, Soltu.DM.09G021190, Soltu.DM.11G007940, Soltu.DM.04G008930, Soltu.DM.09G026500, Sotub03g005740, Soltu.DM.08G024160, Sotub01g029460, LOC102596096, LOC107059006, Sotub11g016330

MapMan bin: RNA biosynthesis > DNA-binding transcriptional regulation > beta-hairpin exposed by alpha/beta-scaffold structure > ERF transcription factor activity > subgroup ERF-IX transcription factor
Identifier: 14.5.7.10.9
Parent bin: RNA biosynthesis > DNA-binding transcriptional regulation > beta-hairpin exposed by alpha/beta-scaffold structure > ERF transcription factor activity
